Organism: Miscanthus sinensis
Source: MapMan bin assignment (PLAZA 5.0)

Genes assigned to this bin (2):
- Misin17G219800
- Misin17G220800

MapMan bin: DNA damage response > homologous recombination repair (HR) > BRCC DNA-damage response complex > component BRCC36
Identifier: 14.3.2.2
Parent bin: DNA damage response > homologous recombination repair (HR) > BRCC DNA-damage response complex
